D-alanine biosynthesis in Streptomyces himalayensis subsp. aureolus

Class: Amino-acid biosynthesis. Proteins placed by automatic annotation (unreviewed entries).

Sub-pathway: D-alanine from L-alanine
Step 1 of 1: alanine racemase (EC 5.1.1.1). Genes: alr (H1V43_08485, A0A7W2CYJ9)
  L-alanine = D-alanine [RHEA:20249]
